# E2F3 targets

Organism: Arabidopsis thaliana
Source: PlantRegMap
Method: promoter scan with the factor's binding motif, no further support

Genes with the motif in their promoter (186):
4CL1, AAC2, ACDO1, ARAD2, AT1G01115, AT1G01930, AT1G01940, AT1G03106, AT1G03720, AT1G03810, AT1G04910, AT1G05020, AT1G12080, AT1G13410, AT1G15175, AT1G15180, AT1G18170, AT1G19110, AT1G21320, AT1G21323, AT1G21960, AT1G26540, AT1G26550, AT1G31620, AT1G47660,
AT1G48770, AT1G51830, AT1G54120, AT1G55675, AT1G56140, AT1G58248, AT1G58590, AT1G58643, AT1G58936, AT1G59312, AT1G59950, AT1G60525, AT1G60545, AT1G62085, AT1G65483, AT1G71210, AT1G72900, AT1G72920, AT1G72940, AT1G74470, AT1G80325, AT2G04410, AT2G04420, AT2G18140, AT2G21850,
AT2G28970, AT2G29060, AT2G31271, AT2G34800, AT2G36340, AT2G37470, AT2G40420, AT2G45920, AT3G01705, AT3G06570, AT3G08810, AT3G10760, AT3G15115, AT3G15220, AT3G19085, AT3G19790, AT3G19800, AT3G25270, AT3G28925, AT3G32130, AT3G32200, AT3G44235, AT3G45110, AT3G46340, AT3G47070,
AT3G47890, AT3G50808, AT3G52100, AT3G57740, AT3G58540, AT3G60340, AT3G61170, AT4G01650, AT4G02820, AT4G05136, AT4G05553, AT4G08345, AT4G12917, AT4G14120, AT4G14900, AT4G15070, AT4G15953, AT4G17020, AT4G17270, AT4G18950, AT4G30650, AT4G31010, AT4G32272, AT4G38700, AT5G05795,
AT5G06770, AT5G07380, AT5G12350, AT5G12980, AT5G15030, AT5G18230, AT5G19060, AT5G20045, AT5G21050, AT5G23470, AT5G25415, AT5G27230, AT5G27490, AT5G33355, AT5G38930, AT5G43680, AT5G44000, AT5G46320, AT5G46670, AT5G48320, AT5G50060, AT5G55410, AT5G55508, AT5G59690, AT5G64710,
BGLU31, BRCA1, BSK4, CHX9, COP9, CPFTSY, CPK22, CPL3, CYP76C2, DEG2, delta-ADR, DREB19, DUF2, DUF6, EBS1, ERO2, ESP1, EXO70B1, EXPA24, FANCM, FBX2, FHY1, FLS6, FOLT1, FTA,
GPX6, GRP20, GSL09, HTR11, IGMT1, ILL3, KNAT4, LCR44, MAC5B, MCM3, MEMB11, MIR405b, MIR405d, MORF9, NRPB11, PCNA2, PDE247, PFS2, POP4, PRMT4A, PTAC2, PUB49, SCAMP3, SUFE2, TBL1,
TIFY8, TIR, TPR15, TRANS11, TRM82, TRM9, TSO2, U49.1, VLN2, VPS41, WRKY66

Transcription factor gene: AT2G36010
Family: E2F/DP
Product: E2F transcription factor 3
